Carotenoid biosynthesis - Tomitella fengzijianii
KEGG pathway toy00906
Organism: Tomitella fengzijianii (Prokaryotes > Bacteria > Actinomycetota > Tomitella)
The steps and any description are KEGG's general ones. This genome's genes are matched to them by orthology.
Class: Metabolism > Metabolism of terpenoids and polyketides

## Lycopene biosynthesis, geranylgeranyl-PP => lycopene (module M00097, complete in this genome)
Step 1: Geranylgeranyl diphosphate => Prephytoene diphosphate. 2 Geranylgeranyl diphosphate <=> Diphosphate + Prephytoene diphosphate (R02065, EC 2.5.1.32). Catalysed by 15-cis-phytoene synthase: FO059_11870.
Step 2: Prephytoene diphosphate => 15-cis-Phytoene. Prephytoene diphosphate <=> Diphosphate + 15-cis-Phytoene (R04218, EC 2.5.1.32). Catalysed by 15-cis-phytoene synthase: FO059_11870.
Step 3: 15-cis-Phytoene => 15,9'-dicis-Phytofluene. Reaction R09653. No gene is listed for this step.
Step 4: 15,9'-dicis-Phytofluene => 9,15,9'-tricis-zeta-Carotene. Reaction R09654. No gene is listed for this step.
Step 5: 9,15,9'-tricis-zeta-Carotene => 9,9'-dicis-zeta-Carotene. Reaction R09655. No gene is listed for this step.
Step 6: 9,9'-dicis-zeta-Carotene => 7,9,9'-tricis-Neurosporene. Reaction R09656. No gene is listed for this step.
Step 7: 7,9,9'-tricis-Neurosporene => 7,9,7',9'-tetracis-Lycopene. Reaction R09658. No gene is listed for this step.
Step 8: 7,9,7',9'-tetracis-Lycopene => Lycopene. Reaction R07512. No gene is listed for this step.
Step 9: From the product of step 2: 15-cis-Phytoene => all-trans-Phytofluene. 15-cis-Phytoene + Acceptor <=> all-trans-Phytofluene + Reduced acceptor (R09692, EC 1.3.99.28, 1.3.99.29, 1.3.99.31). Catalysed by phytoene desaturase: crtI (FO059_11860).
Step 10: all-trans-Phytofluene => all-trans-zeta-Carotene. all-trans-Phytofluene + Acceptor <=> all-trans-zeta-Carotene + Reduced acceptor (R04787, EC 1.3.99.28, 1.3.99.29, 1.3.99.31). Catalysed by phytoene desaturase: crtI.
Step 11: all-trans-zeta-Carotene => all-trans-Neurosporene. all-trans-zeta-Carotene + Reduced acceptor + Oxygen <=> all-trans-Neurosporene + 2 H2O + Acceptor (R04798, EC 1.3.99.26, 1.3.99.28, 1.3.99.31). Catalysed by phytoene desaturase: crtI.
Step 12: all-trans-Neurosporene => Lycopene. all-trans-Neurosporene + Reduced acceptor + Oxygen <=> Lycopene + Acceptor + 2 H2O (R04800, EC 1.3.99.26, 1.3.99.31). Catalysed by phytoene desaturase: crtI.

## Zeaxanthin biosynthesis, lycopene => beta-carotene => zeaxanthin (module M01045, partly present)
Step 1: Lycopene <=> gamma-Carotene (R05341, EC 5.5.1.19). Catalysed by lycopene beta-cyclase: FO059_08900.
Step 2: gamma-Carotene <=> beta-Carotene (R03824, EC 5.5.1.19). Catalysed by lycopene beta-cyclase: FO059_08900.
Step 3: beta-Carotene => beta-Cryptoxanthin. Reaction R07558. No gene is listed for this step.
Step 4: beta-Cryptoxanthin => Zeaxanthin. Reaction R07559. No gene is listed for this step.

## Further reactions
* delta-Carotene <=> alpha-Carotene (R06962, EC 5.5.1.19). Catalysed by lycopene beta-cyclase: FO059_08900.
* Prephytoene diphosphate => 15-cis-Phytoene. Prephytoene diphosphate <=> all-trans-Phytoene + Diphosphate (R07270, EC 2.5.1.32). Catalysed by 15-cis-phytoene synthase: FO059_11870.
* all-trans-Neurosporene <=> beta-Zeacarotene (R04801, EC 5.5.1.19). Catalysed by lycopene beta-cyclase: FO059_08900.
* beta-Zeacarotene <=> 7,8-Dihydro-beta-carotene (R07856, EC 5.5.1.19). Catalysed by lycopene beta-cyclase: FO059_08900.

## Modules complete in this genome
* Lycopene biosynthesis, geranylgeranyl-PP => lycopene (M00097)
